Thyroid stimulating hormone (TSH) signaling
Organism: Sus scrofa. WikiPathways WP2032.
This pathway was inferred from Homo sapiens pathway WP2032.gpml (WP2032_r137627) with a 94.0% conversion rate.
Classified as: thyroid-stimulating hormone signaling pathway

Human thyroid-stimulating hormone (TSH) is a glycoprotein hormone secreted from the anterior pituitary lobe, which plays an important physiological role in the regulation of the hypothalamus-pituitary-thyroid axis by stimulating production and secretion of the thyroid hormone from the thyroid gland and – on a longer time scale – growth and differentiation of thyrocytes. TSH binds to TSH receptor which is a member of the G protein-coupled receptor superfamily of integral membrane proteins. TSH exerts its action through various signaling cascades such as cAMP cascade and the phospholipase C beta-mediated inositol phosphate generation. Further, it will give signaling to NF-kappa B, mitogen activated protein kinases, protein kinase C modules. 


NetPath is a collaborative project between PandeyLab at Johns Hopkins University and the Institute of Bioinformatics. If you use this pathway, please cite the NetPath website until the pathway is published.

Proteins on this pathway have targeted assays available via the CPTAC Assay Portal.

Steps of the pathway:
- TSHR leads to GNAS {GTP}
- TSHR leads to SRC {p} (dashed line)
- TSHR leads to GNAI2 {GTP}
- TSHR leads to GNAI1 {GTP}
- TSHR leads to GNA12 {GTP}
- TSHR leads to GNAQ {GTP}
- TSHR leads to JAK1 {P}
- TSHR leads to GNAI3 {GTP}
- TSHR leads to PIK3R1 {P}
- TSHR leads to GNA13 {GTP}
- TSHR leads to GNAO1 {GTP}
- TSHR leads to SCRIB
- TSHR leads to JAK2 {P}
- TSHR leads to STAT3 {P}
- TSHR leads to PDE4D {P} (dashed line)
- TSHR leads to STAT1 {P} (dashed line)
- GNAS {GTP} leads to GNB1
- GNAS {GTP} leads to ADCY3 (dashed line)
- GNAS {GTP} leads to ADCY2 (dashed line)
- GNB1 leads to PIK3R1 {P} (dashed line)
- ADCY2 leads to cAMP (dashed line)
- cAMP leads to RAP1A {GTP} (dashed line)
- cAMP leads to RAP1B {GTP} (dashed line)
- cAMP leads to PKA (dashed line)
- RAP1B {GTP} leads to AKT1 {P} (dashed line)
- AKT1 {P} leads to MTOR {P} (dashed line)
- MTOR {P} leads to RPS6KB1 {P} (dashed line)
- RPS6KB1 {P} leads to RPS6 (IL-4 leads to interaction of IL-4R alpha conseved motif ITIM with SHP-1.)
- PKA leads to HRAS (dashed line)
- PKA leads to IGF1R (dashed line)
- PKA leads to RAP1GAP {P} (dashed line)
- PKA leads to MYL12B {DeP} (dashed line)
- PKA leads to CDK4 {P} (dashed line)
- PKA leads to CDK2 {P} (dashed line)
- PKA leads to PKA (dashed line)
- HRAS leads to RALGDS
- HRAS leads to RAF1
- CDK4 {P} leads to CCND3
- CCND3 leads to CDK4 {P} (dashed line)
- CDK4 {P} leads to RB1 {P}
- RB1 {P} -> E2F1 RNA (transcription/translation)
- CDK2 {P} leads to CCNE1
- CCNE1 leads to CDK2 {P} (dashed line)
- PKA leads to CREB1 {P} (dashed line)
- CREB1 {P} -> TTF2 RNA (transcription/translation)
- CREB1 {P} -> TTF1 RNA (transcription/translation)
- CREB1 {P} -> PAX8 RNA (transcription/translation)
- SRC {p} leads to SRC {p}
- GNAQ {GTP} leads to PLCB1 (dashed line)
- KCNIP3 leads to TSHR
- PIK3R2 leads to PIK3CA
- PIK3CA leads to PIP3 (dashed line)
- PIK3CA leads to HRAS
- PIK3CA leads to PDPK1 {P} (dashed line)
- PIP3 leads to PIP2 (dashed line)
- PIP2 leads to IP3 + DAG (promoted by PLCB1; dashed line)
- PDPK1 {P} leads to AKT1 {P} (dashed line)
- DAG leads to RBL2 (dashed line)
- RBL2 leads to PLD1 (dashed line)
- RBL2 leads to RPS6KA1 {P} (dashed line)
- CDKN1B leads to CDK4 {P}
- CDKN1B leads to CDK2 {P}
- APEX1 leads to APEX1 (dashed line)
- APEX1 leads to PAX8 RNA (dashed line)
- BRAF leads to MAP2K6 {P} (dashed line; IL-4 induces the Jak3-mediated phosphorylation and nuclear migration of STAT1, STAT3, and STAT5 in Spleen CD8+ T cells.)
- MAP2K6 {P} leads to MAPK14 {P} (dashed line)
- MAP2K1 {P} leads to MAPK1 {P} (dashed line)
- (MAPK3 {P}, MAPK1 {P}) -> FOS RNA (transcription/translation)
- (MAPK3 {P}, MAPK1 {P}) -> MYC RNA (transcription/translation)
- MAPK3 {P} -> JUN RNA (transcription/translation)
- CCND3 -> EGR1 RNA (transcription/translation)

Gene products (65): CCND3, MAP2K1, MAPK3, PIK3R2, BRAF, EGR1, STAT1, PAX8, CGA, RAF1, MYC, SCRIB, JUN, HRAS, TTF2, KCNIP3, TTF1, GNB1, GNG2, TSHB, E2F1, FOS, TSHR, STAT3, PDPK1, PIK3CA, PIK3R1, CDK2, SRC, MAP2K3, MAP2K6, AKT1, RBL2, RPS6KB1, MAPK1, RB1, CREB1, PDE4D, GNAI1, GNA13, GNAI2, GNA12, GNAO1, GNAQ, GNAI3, RALGDS, GNAS, JAK2, JAK1, RPS6, MTOR, ADCY2, ADCY3, CDK4, RPS6KA1, PLD1, PLCB1, RAP1B, RAP1A, IGF1R, CCNE1, MAPK14, CDKN1B, RAP1GAP, APEX1

Diagram labels: TSH signal transduction pathway; LEGEND; Protein; mRNA; Enzyme Complex; Auto catalysis; Acetylation; Proteolytic cleavage; Induced catalysis; Induced activation; Small molecule; Molecule; Translocation; Plasma membrane; Cytoplasm; Extracellular; Endosome; Endoplasmic reticulum; Golgi apparatus; Mitochondrion; Nucleus; Cell proliferation
References:
- Kandasamy K et al. (2010) NetPath: a public resource of curated signal transduction pathways. Genome Biol. PMID 20067622
- Telikicherla D et al. (2011) A comprehensive curated resource for follicle stimulating hormone signaling. BMC Res Notes. PMID 21996254